Pathway: Glycerolipid metabolism - Desulfosudis oleivorans
KEGG pathway dol00561
Organism: Desulfosudis oleivorans (Prokaryotes > Bacteria > Thermodesulfobacteriota > Desulfosudis)
Genes are placed on KEGG's reference pathway by orthology. The organism may not use every step.
Class: Metabolism > Lipid metabolism

Acylglycerol degradation (module M00098, partly present):
Step 1: Triacylglycerol => 1,2-Diacyl-sn-glycerol. Triacylglycerol + H2O <=> 1,2-Diacyl-sn-glycerol + Fatty acid (R02250, EC 3.1.1.3). Catalysed by triacylglycerol lipase: Dole_0360, Dole_0949, Dole_1144.
Step 2: 1,2-Diacyl-sn-glycerol => 1-Acylglycerol. 1,2-Diacyl-sn-glycerol + H2O <=> 1-Acylglycerol + Fatty acid (R02687, EC 3.1.1.3). Catalysed by triacylglycerol lipase: Dole_0360, Dole_0949, Dole_1144.
Step 3: 1-Acylglycerol => Glycerol. Reaction R01351. No gene is listed for this step.

Further reactions:
  sn-Glycerol 3-phosphate => 1-Acyl-sn-glycerol 3-phosphate. sn-Glycerol 3-phosphate + Acyl-CoA <=> 1-Acyl-sn-glycerol 3-phosphate + CoA (R00851, EC 2.3.1.15). Catalysed by glycerol-3-phosphate O-acyltransferase: Dole_1991.
  1-Acyl-sn-glycerol 3-phosphate => Phosphatidate. Phosphatidate + CoA <=> 1-Acyl-sn-glycerol 3-phosphate + Acyl-CoA (R02241, EC 2.3.1.51). Catalysed by 1-acyl-sn-glycerol-3-phosphate acyltransferase: Dole_0128, Dole_0983, Dole_1881, Dole_2499.
  UDP-glucose => UDP-6-sulfoquinovose. UDP-glucose + Sulfite <=> UDP-6-sulfoquinovose + H2O (R05775, EC 3.13.1.1). Catalysed by UDP-sulfoquinovose synthase: Dole_1303.
  Glycerol => sn-Glycerol 3-phosphate. ATP + Glycerol <=> ADP + sn-Glycerol 3-phosphate (R00847, EC 2.7.1.30). Catalysed by glycerol kinase: Dole_1395.
  Acyl phosphate + sn-Glycerol 3-phosphate => 1-Acyl-sn-glycerol 3-phosphate. Acyl phosphate + sn-Glycerol 3-phosphate <=> 1-Acyl-sn-glycerol 3-phosphate + Orthophosphate (R12241, EC 2.3.1.275). Catalysed by acyl phosphate:glycerol-3-phosphate acyltransferase: Dole_0384.
  D-Glycerate => 2-Phospho-D-glycerate. D-Glycerate + ATP <=> 2-Phospho-D-glycerate + ADP (R08572, EC 2.7.1.165). Catalysed by glycerate 2-kinase: Dole_1573.
